Base excision repair - Companilactobacillus ginsenosidimutans
KEGG pathway lgn03410
Organism: Companilactobacillus ginsenosidimutans (Prokaryotes > Bacteria > Bacilli > Companilactobacillus)
Projected from a reference pathway through KEGG orthologs, so not all of it need apply to this organism.
Class: Genetic Information Processing > Replication and repair

[Genes]
  ABM34_02800: endonuclease III [K10773; EC 3.2.2.-, 4.2.99.18]
  ABM34_12385: uracil-DNA glycosylase [K03648; EC 3.2.2.27]
  ABM34_04140: DNA-3-methyladenine glycosidase [K03652; EC 3.2.2.21]
  ABM34_03770: formamidopyrimidine-DNA glycosylase [K10563; EC 3.2.2.23, 4.2.99.18]
  ABM34_07050: 3-methyladenine DNA glycosylase [K01246; EC 3.2.2.20]
  ABM34_12410: exodeoxyribonuclease III [K01142; EC 3.1.11.2]
  ABM34_02960: endonuclease IV [K01151; EC 3.1.21.2]
  ABM34_03775: DNA polymerase I [K02335; EC 2.7.7.7]
  ABM34_03135: single-stranded DNA-binding protein [K07462; EC 3.1.-.-]
  ligA (ABM34_11450): NAD-dependent DNA ligase LigA [K01972; EC 6.5.1.2]
